Purine metabolism in Lentilactobacillus kefiri
Subsystem of Lactobacillus kefiri strain KR (Tjmoutinho/Lactobacillus), a genome-scale metabolic model of Lentilactobacillus kefiri. It holds 55 reactions and 41 genes.
The model file names no subsystems; reactions are grouped by the subsystem or pathway that their identifiers have in BiGG, VMH, KEGG or MetaCyc, so a group may be only a fragment of its pathway.

1. ATP phosphohydrolase (protein-secreting), EC 3.6.1.15, 3.6.1.3, 3.6.1.5
   H2O + ATP → ADP + Phosphate + H+  (cytosol)
   Genes: 33962_._3_._peg_._102 or 33962_._3_._peg_._1216

2. guanosine-3',5'-bis(diphosphate) 3'-diphosphohydrolase, EC 3.1.7.2
   H2O + Guanosine 3',5'-bis(diphosphate) → PPi + GDP  (cytosol)
   Genes: 33962_._3_._peg_._612

3. ATP:AMP phosphotransferase, EC 2.7.4.3
   ATP + AMP + H+ ⇌ 2 ADP  (cytosol)
   Genes: 33962_._3_._peg_._908

4. 5-phosphoribosylamine:diphosphate phospho-alpha-D-ribosyltransferase (glutamate-amidating), EC 2.4.2.14
   H2O + L-Glutamine + PRPP → PPi + L-Glutamate + H+ + 5-Phosphoribosylamine  (cytosol)
   Genes: 33962_._3_._peg_._46 or 33962_._3_._peg_._239

5. 5-Phospho-D-ribosylamine:glycine ligase (ADP-forming), EC 6.3.4.13
   ATP + Glycine + 5-Phosphoribosylamine → ADP + Phosphate + H+ + GAR  (cytosol)
   Genes: 33962_._3_._peg_._42

6. 10-Formyltetrahydrofolate:5'-phosphoribosylglycinamide formyltransferase, EC 2.1.2.2
   10-Formyltetrahydrofolate + GAR ⇌ H+ + Tetrahydrofolate + N-Formyl-GAR  (cytosol)
   Genes: 33962_._3_._peg_._44 or 33962_._3_._peg_._44

7. 10-Formyltetrahydrofolate:5'-phosphoribosyl-5-amino-4-imidazolecarboxamide formyltransferase, EC 2.1.2.3
   10-Formyltetrahydrofolate + AICAR ⇌ Tetrahydrofolate + FAICAR  (cytosol)
   Genes: 33962_._3_._peg_._43 and 33962_._3_._peg_._43

8. IMP 1,2-hydrolase (decyclizing), EC 2.1.2.3, 3.5.4.10
   H2O + IMP ⇌ FAICAR  (cytosol)
   Genes: 33962_._3_._peg_._43 and 33962_._3_._peg_._43

9. 5'-Phosphoribosylformylglycinamide:L-glutamine amido-ligase (ADP-forming), EC 6.3.5.3
   H2O + ATP + L-Glutamine + N-Formyl-GAR → ADP + Phosphate + L-Glutamate + H+ + 5'-Phosphoribosylformylglycinamidine  (cytosol)
   Genes: 33962_._3_._peg_._47 and 33962_._3_._peg_._48

10. 2-(Formamido)-N1-(5-phosphoribosyl)acetamidine cyclo-ligase (ADP-forming), EC 6.3.3.1
   ATP + 5'-Phosphoribosylformylglycinamidine ⇌ ADP + Phosphate + H+ + AIR  (cytosol)
   Genes: 33962_._3_._peg_._45 or 33962_._3_._peg_._45

11. Adenosine 5'-monophosphate phosphohydrolase, EC 3.1.3.5
   H2O + AMP → Phosphate + Adenosine  (cytosol)
   Genes: 33962_._3_._peg_._1176 or 33962_._3_._peg_._394

12. Adenosine ribohydrolase, EC 3.2.2.1, 3.2.2.7, 3.2.2.8
   H2O + Adenosine ⇌ D-Ribose + Adenine  (cytosol)
   Genes: 33962_._3_._peg_._1691 or 33962_._3_._peg_._386

13. Xanthosine ribohydrolase, EC 3.2.2.1, 3.2.2.8
   H2O + Xanthosine ⇌ D-Ribose + XAN  (cytosol)
   Genes: 33962_._3_._peg_._1691 or 33962_._3_._peg_._386

14. Inosine ribohydrolase, EC 3.2.2.1, 3.2.2.2, 3.2.2.8
   H2O + Inosine ⇌ D-Ribose + HYXN  (cytosol)
   Genes: 33962_._3_._peg_._1691 or 33962_._3_._peg_._386

15. Guanosine ribohydrolase, EC 3.2.2.1, 3.2.2.8
   H2O + Guanosine ⇌ D-Ribose + Guanine  (cytosol)
   Genes: 33962_._3_._peg_._1691 or 33962_._3_._peg_._386

16. guanosine:phosphate alpha-D-ribosyltransferase, EC 2.4.2.1, 2.4.2.15
   Phosphate + Guanosine ⇌ Guanine + Ribose 1-phosphate  (cytosol)
   Genes: 33962_._3_._peg_._165

17. GMP:diphosphate 5-phospho-alpha-D-ribosyltransferase, EC 2.4.2.22, 2.4.2.7, 2.4.2.8
   PRPP + Guanine → PPi + H+ + GMP  (cytosol)
   Genes: 33962_._3_._peg_._150

18. inosine-5'-phosphate:NADP+ oxidoreductase (aminating), EC 1.6.6.8, 1.7.1.7
   NADPH + 2 H+ + GMP → NADP + NH3 + IMP  (cytosol)
   Genes: 33962_._3_._peg_._1572

19. IMP:L-aspartate ligase (GDP-forming), EC 6.3.4.4
   GTP + L-Aspartate + IMP → Phosphate + GDP + 2 H+ + Adenylosuccinate  (cytosol)
   Genes: 33962_._3_._peg_._1571

20. N6-(1,2-dicarboxyethyl)AMP AMP-lyase (fumarate-forming), EC 4.3.2.2
   Adenylosuccinate ⇌ AMP + Fumarate  (cytosol)
   Genes: 33962_._3_._peg_._1570 or 33962_._3_._peg_._1570

21. 1-(5'-Phosphoribosyl)-5-amino-4-(N-succinocarboxamide)-imidazole AMP-lyase, EC 4.3.2.2
   SAICAR ⇌ H+ + Fumarate + AICAR  (cytosol)
   Genes: 33962_._3_._peg_._1570 or 33962_._3_._peg_._1570

22. Inosine 5'-monophosphate phosphohydrolase, EC 3.1.3.5, 3.1.3.99
   H2O + IMP → Phosphate + Inosine  (cytosol)
   Genes: 33962_._3_._peg_._1176 or 33962_._3_._peg_._394

23. inosine:phosphate alpha-D-ribosyltransferase, EC 2.4.2.1, 2.4.2.15
   Phosphate + Inosine ⇌ HYXN + Ribose 1-phosphate  (cytosol)
   Genes: 33962_._3_._peg_._165

24. IMP:diphosphate phospho-D-ribosyltransferase, EC 2.4.2.8
   PRPP + HYXN → PPi + H+ + IMP  (cytosol)
   Genes: 33962_._3_._peg_._150

25. IMP:NAD+ oxidoreductase, EC 1.1.1.205
   H2O + NAD + IMP ⇌ NADH + H+ + XMP  (cytosol)
   Genes: 33962_._3_._peg_._1549

26. Xanthosine 5'-phosphate phosphohydrolase, EC 3.1.3.5
   H2O + XMP → Phosphate + Xanthosine  (cytosol)
   Genes: 33962_._3_._peg_._1176 or 33962_._3_._peg_._394

27. Xanthosine:orthophosphate ribosyltransferase, EC 2.4.2.-, 2.4.2.1
   Phosphate + Xanthosine ⇌ XAN + Ribose 1-phosphate  (cytosol)
   Genes: 33962_._3_._peg_._165

28. XMP:pyrophosphate phosphoribosyltransferase, EC 2.4.2.22, 2.4.2.8
   PRPP + XAN → PPi + H+ + XMP  (cytosol)
   Genes: 33962_._3_._peg_._150 or 33962_._3_._peg_._892

29. Xanthosine-5'-phosphate:ammonia ligase (AMP-forming), EC 6.3.4.1, 6.3.5.2
   ATP + NH3 + XMP → PPi + AMP + 3 H+ + GMP  (cytosol)

30. Guanosine 5'-monophosphate phosphohydrolase, EC 3.1.3.5
   H2O + GMP → Phosphate + Guanosine  (cytosol)
   Genes: 33962_._3_._peg_._1176 or 33962_._3_._peg_._394

31. ATP:GMP phosphotransferase, EC 2.7.4.8
   ATP + H+ + GMP ⇌ ADP + GDP  (cytosol)
   Genes: 33962_._3_._peg_._464 or 33962_._3_._peg_._464

32. Adenosine:phosphate alpha-D-ribosyltransferase, EC 2.4.2.1
   Phosphate + Adenosine ⇌ Adenine + Ribose 1-phosphate  (cytosol)
   Genes: 33962_._3_._peg_._165

33. AMP:diphosphate phospho-D-ribosyltransferase, EC 2.4.2.7, 2.4.2.8
   PRPP + Adenine → PPi + AMP + H+  (cytosol)
   Genes: 33962_._3_._peg_._2407 or 33962_._3_._peg_._992

34. Deoxyadenosine:orthophosphate ribosyltransferase, EC 2.4.2.1
   Phosphate + Deoxyadenosine ⇌ Adenine + deoxyribose-1-phosphate  (cytosol)
   Genes: 33962_._3_._peg_._165

35. Deoxyguanosine:orthophosphate ribosyltransferase, EC 2.4.2.1, 2.4.2.4
   Phosphate + Deoxyguanosine ⇌ Guanine + deoxyribose-1-phosphate  (cytosol)
   Genes: 33962_._3_._peg_._165

36. Guanine aminohydrolase, EC 3.5.4.3
   H2O + H+ + Guanine → NH3 + XAN  (cytosol)
   Genes: 33962_._3_._peg_._1782

37. Deoxyinosine:orthophosphate ribosyltransferase, EC 2.4.2.1, 2.4.2.4
   Phosphate + Deoxyinosine ⇌ HYXN + deoxyribose-1-phosphate  (cytosol)
   Genes: 33962_._3_._peg_._165

38. urate-3-ribonucleoside:phosphate D-ribosyltransferase, EC 2.4.2.16
   Phosphate + Urate-3-ribonucleoside ⇌ Urate + Ribose 1-phosphate  (cytosol)
   Genes: 33962_._3_._peg_._167

39. 1-(5-Phosphoribosyl)-5-amino-4-carboxyimidazole:L-aspartate ligase (ADP-forming), EC 6.3.2.6
   ATP + L-Aspartate + 5'-Phosphoribosyl-4-carboxy-5-aminoimidazole → ADP + Phosphate + H+ + SAICAR  (cytosol)
   Genes: 33962_._3_._peg_._50 or 33962_._3_._peg_._45

40. ADPribose ribophosphohydrolase, EC 3.6.1.-, 3.6.1.13, 3.6.1.21
   H2O + ADPribose → AMP + 2 H+ + ribose-5-phosphate  (cytosol)
   Genes: 33962_._3_._peg_._2214

41. 2'-Deoxyadenosine 5'-diphosphate:oxidized-thioredoxin 2'-oxidoreductase, EC 1.17.4.1
   ADP + trdrd → H2O + dADP + trdox  (cytosol)
   Genes: 33962_._3_._peg_._1500 and 33962_._3_._peg_._1501 and 33962_._3_._peg_._770

42. ATP:dAMP phosphotransferase, EC 2.7.4.11, 2.7.4.3
   ATP + H+ + dAMP ⇌ ADP + dADP  (cytosol)
   Genes: 33962_._3_._peg_._908

43. ATP:GTP 3'-diphosphotransferase, EC 2.7.6.5
   ATP + GTP ⇌ AMP + 2 H+ + Guanosine 5'-triphosphate,3'-diphosphate  (cytosol)
   Genes: 33962_._3_._peg_._612 or (33962_._3_._peg_._2190 or 33962_._3_._peg_._232)

44. 2'-Deoxyguanosine 5'-diphosphate:oxidized-thioredoxin 2'-oxidoreductase, EC 1.17.4.1
   GDP + trdrd → H2O + dGDP + trdox  (cytosol)
   Genes: 33962_._3_._peg_._1500 and 33962_._3_._peg_._1501 and 33962_._3_._peg_._770

45. ATP:(d)GMP phosphotransferase, EC 2.7.4.12, 2.7.4.8
   ATP + H+ + dGMP ⇌ ADP + dGDP  (cytosol)
   Genes: 33962_._3_._peg_._464 or 33962_._3_._peg_._464

46. ATP:carbamate phosphotransferase, EC 2.7.2.2
   ATP + CO2 + NH3 ⇌ ADP + 2 H+ + Carbamoylphosphate  (cytosol)
   Genes: 33962_._3_._peg_._406

47. 5-Hydroxyisourate amidohydrolase, EC 3.5.2.17
   H2O + 5-Hydroxyisourate → H+ + 5-Hydroxy-2-oxo-4-ureido-2,5-dihydro-1H-imidazole-5-carboxylate  (cytosol)
   Genes: 33962_._3_._peg_._1310

48. rxn04457
   5-Hydroxy-2-oxo-4-ureido-2,5-dihydro-1H-imidazole-5-carboxylate → CO2 + (R)-Allantoin  (cytosol)

49. allantoate amidinohydrolase (decarboxylating), EC 3.5.3.9
   H2O + 2 H+ + Allantoate → CO2 + NH3 + Ureidoglycine  (cytosol)
   Genes: 33962_._3_._peg_._1623

50. Ureidoglycine aminohydrolase, EC 3.5.3.-, 3.5.3.26
   H2O + Ureidoglycine ⇌ NH3 + Ureidoglycolate  (cytosol)
   Genes: 33962_._3_._peg_._1623 or 33962_._3_._peg_._1594

51. rxn03323, EC 3.5.3.-
   H2O + 2 H+ + 5-Ureido-4-imidazole carboxylate ⇌ CO2 + NH3 + 5-Amino-4-imidazole carboxylate  (cytosol)
   Genes: 33962_._3_._peg_._1594

52. 2'-Deoxyguanosine 5'-monophosphate phosphohydrolase, EC 3.1.3.5
   H2O + dGMP → Phosphate + Deoxyguanosine  (cytosol)
   Genes: 33962_._3_._peg_._1176 or 33962_._3_._peg_._394

53. ATP:deoxyguanosine 5'-phosphotransferase, EC 2.7.1.113
   ATP + Deoxyguanosine ⇌ ADP + H+ + dGMP  (cytosol)
   Genes: ((33962_._3_._peg_._1318 or 33962_._3_._peg_._1909) and (33962_._3_._peg_._1318 or 33962_._3_._peg_._1909)) or (33962_._3_._peg_._1318 or 33962_._3_._peg_._1909)

54. ATP:deoxyadenosine 5'-phosphotransferase, EC 2.7.1.76
   ATP + Deoxyadenosine ⇌ ADP + H+ + dAMP  (cytosol)
   Genes: (33962_._3_._peg_._1318 or 33962_._3_._peg_._1909) and (33962_._3_._peg_._1318 or 33962_._3_._peg_._1909)

55. 2'-Deoxyadenosine 5'-monophosphate phosphohydrolase, EC 3.1.3.5
   H2O + dAMP → Phosphate + Deoxyadenosine  (cytosol)
   Genes: 33962_._3_._peg_._1176 or 33962_._3_._peg_._394

Genes: 33962_._3_._peg_._150, 33962_._3_._peg_._102, 33962_._3_._peg_._1216, 33962_._3_._peg_._165, 33962_._3_._peg_._1570, 33962_._3_._peg_._612, 33962_._3_._peg_._1572, 33962_._3_._peg_._908, 33962_._3_._peg_._1176, 33962_._3_._peg_._394, 33962_._3_._peg_._1318, 33962_._3_._peg_._1909, 33962_._3_._peg_._1691, 33962_._3_._peg_._386, 33962_._3_._peg_._2407, 33962_._3_._peg_._992, 33962_._3_._peg_._46, 33962_._3_._peg_._239, 33962_._3_._peg_._1571, 33962_._3_._peg_._464, 33962_._3_._peg_._50, 33962_._3_._peg_._45, 33962_._3_._peg_._892, 33962_._3_._peg_._43, 33962_._3_._peg_._2214, 33962_._3_._peg_._1623, 33962_._3_._peg_._1594, 33962_._3_._peg_._42, 33962_._3_._peg_._167, 33962_._3_._peg_._1500, 33962_._3_._peg_._1501, 33962_._3_._peg_._770, 33962_._3_._peg_._2190, 33962_._3_._peg_._232, 33962_._3_._peg_._1549, 33962_._3_._peg_._47, 33962_._3_._peg_._48, 33962_._3_._peg_._406, 33962_._3_._peg_._1310, 33962_._3_._peg_._1782, 33962_._3_._peg_._44